Organism: Davidia involucrata
Source: MapMan bin assignment (PLAZA 5.0)

Carbamoyl phosphate synthetase heterodimer (3):
Dinv05184, Dinv09929, Dinv32798

Aspartate transcarbamoylase (2):
Dinv22241, Dinv40788

Dihydroorotase (1):
Dinv04937

Dihydroorotate dehydrogenase (2):
Dinv25387, Dinv17644

UMP synthase (1):
Dinv32034

CTP synthetase (3):
Dinv05289, Dinv10068, Dinv42445

MapMan bin: Nucleotide metabolism > pyrimidines > de novo biosynthesis
Identifier: 6.2.1
Parent bin: Nucleotide metabolism > pyrimidines
Child terms with annotated genes: Nucleotide metabolism > pyrimidines > de novo biosynthesis > carbamoyl phosphate synthetase heterodimer (3); Nucleotide metabolism > pyrimidines > de novo biosynthesis > aspartate transcarbamoylase (2); Nucleotide metabolism > pyrimidines > de novo biosynthesis > dihydroorotase (1); Nucleotide metabolism > pyrimidines > de novo biosynthesis > dihydroorotate dehydrogenase (2); Nucleotide metabolism > pyrimidines > de novo biosynthesis > UMP synthase (1); Nucleotide metabolism > pyrimidines > de novo biosynthesis > CTP synthetase (3)
